AGORA2 Desulfitobacterium hafniense DP7: Tryptophan metabolism
Organism: Desulfitobacterium hafniense DP7
11 reactions and 19 genes.

1. Acetyl Coenzyme A C-Acetyltransferase (ACACT1r), EC 2.3.1.9
   2 Acetyl-CoA <=> Acetoacetyl-CoA + CoA  (cytosol)
   Genes: HMPREF0322_RS09260 or (HMPREF0322_RS02605 or HMPREF0322_RS23305 or HMPREF0322_RS07415 or HMPREF0322_RS01360) or (HMPREF0322_RS01360 or HMPREF0322_RS02605 or HMPREF0322_RS23305 or HMPREF0322_RS01395 or HMPREF0322_RS20340 or HMPREF0322_RS07415)

2. anthranilate synthase (ANS), EC 4.1.3.27
   chorismate + L-glutamine => anthranilate + L-glutamate + H+ + Pyruvate  (cytosol)
   Genes: HMPREF0322_RS22505 and HMPREF0322_RS22510

3. anthranilate phosphoribosyltransferase (ANPRT), EC 2.4.2.18
   anthranilate + 5-Phospho-alpha-D-ribose 1-diphosphate => Diphosphate + N-(5-Phospho-D-ribosyl)anthranilate  (cytosol)
   Genes: HMPREF0322_RS22490

4. phosphoribosylanthranilate isomerase (PRAI), EC 5.3.1.24
   N-(5-Phospho-D-ribosyl)anthranilate <=> 1-(2-Carboxyphenylamino)-1-deoxy-D-ribulose 5-phosphate  (cytosol)
   Genes: HMPREF0322_RS22485

5. indole-3-glycerol-phosphate synthase (IGPS), EC 4.1.1.48
   1-(2-Carboxyphenylamino)-1-deoxy-D-ribulose 5-phosphate + H+ => C-(3-Indolyl)-glycerol 3-phosphate + CO2 + H2O  (cytosol)
   Genes: HMPREF0322_RS22480

6. tryptophan synthase (indoleglycerol phosphate) (TRPS1), EC 4.2.1.20
   C-(3-Indolyl)-glycerol 3-phosphate + L-serine => Glyceraldehyde 3-phosphate + H2O + L-tryptophan  (cytosol)
   Genes: HMPREF0322_RS22500 and (HMPREF0322_RS22495 or HMPREF0322_RS17645)

7. (1S,2R)-1-C-(indol-3-yl)glycerol 3-phosphate (TRPS3r), EC 4.2.1.20
   C-(3-Indolyl)-glycerol 3-phosphate <=> Glyceraldehyde 3-phosphate + Indole  (cytosol)
   Genes: HMPREF0322_RS22500 and (HMPREF0322_RS22495 or HMPREF0322_RS17645)

8. tryptophan synthase (indole) (TRPS2), EC 4.2.1.122, 4.2.1.20
   Indole + L-serine => H2O + L-tryptophan  (cytosol)
   Genes: (HMPREF0322_RS17645 or HMPREF0322_RS22495) and HMPREF0322_RS22500

9. Tryptophanase (L-tryptophan) irreversible (TRPAS2i)
   H2O + L-tryptophan => Indole + Ammonium + Pyruvate  (cytosol)
   Genes: HMPREF0322_RS11250 or HMPREF0322_RS22365 or HMPREF0322_RS03985

10. anthranilate synthase 2 (ANS2), EC 4.1.3.27
   chorismate + Ammonium => anthranilate + H2O + H+ + Pyruvate  (cytosol)
   Genes: HMPREF0322_RS22505 and HMPREF0322_RS22510

11. N-Formyl-L-Kynurenine Amidohydrolase (FKYNH), EC 3.5.1.9
   N-formyl-L-kynurenine + H2O => L-kynurenine + Formate + H+  (cytosol)
   Genes: HMPREF0322_RS05345